A KEGG organism pathway
Organism: Chlorocebus sabaeus (green monkey) (Eukaryotes > Animals > Mammals > Primates)
The steps and any description are KEGG's general ones. This genome's genes are matched to them by orthology.

Interactions and regulation (reference wiring, genes placed by orthology)
* DCHS1/DCHS2 indirectly activates the complex of WWC1 + NF2 + FRMD1/FRMD6.
* RASSF1 activates STK3.
* STK3 activates LATS2/LATS1 and MOB1B/MOB1A by phosphorylation.
* LATS2/LATS1 inhibits YAP1/WWTR1 by phosphorylation.
* RASSF6 inhibits STK3.
* FAT4 indirectly activates the complex of WWC1 + NF2 + FRMD1/FRMD6.
* CSNK1E indirectly activates the complex of WWC1 + NF2 + FRMD1/FRMD6.
* WWC1 indirectly activates the complex of SAV1 + STK3.
* RASSF4/RASSF2 inhibits STK3.
* LATS2/LATS1 inhibits YAP1 by phosphorylation.
* WTIP/LIMD1/AJUBA inhibits SAV1 and LATS2/LATS1.
* YAP1/WWTR1 binds TEAD1 group (TEAD1, TEAD3, TEAD2, TEAD4).
* DCHS1/DCHS2 indirectly activates the complex of WWC1 + NF2.
* FAT4 indirectly activates the complex of WWC1 + NF2.
* CSNK1E indirectly activates the complex of WWC1 + NF2.
* WWC1 indirectly activates the complex of SAV1 + STK3.
* YAP1 binds TEAD1 group.
* LATS2/LATS1 inhibits YAP1.
* PAK1 indirectly activates TEAD1 group.

Genes
* DCHS1 (103241286): dachsous cadherin-related 1 [K16507]
* DCHS2 (103236412): protocadherin-23-like [K16507]
* FAT4 (103236229): FAT atypical cadherin 4 [K16669]
* CSNK1E (103223312): casein kinase 1 epsilon [K08960; EC 2.7.11.1]
* NF2 (103223144): neurofibromin 2 [K16684]
* WWC1 (103244940): WW and C2 domain containing 1 [K16685]
* FRMD1 (103240949): FERM domain containing 1 [K16821]
* FRMD6 (103228981): FERM domain containing 6 [K16822]
* RASSF1 (103227676): Ras association domain family member 1 [K09850]
* RASSF6 (103235782): Ras association domain family member 6 [K09854]
* STK3 (103237196): serine/threonine kinase 3 [K04412]
* SAV1 (103228963): salvador family WW domain containing protein 1 [K16686]
* LATS2 (103248955): large tumor suppressor kinase 2 [K08791; EC 2.7.11.1]
* LATS1 (103240153): large tumor suppressor kinase 1 [K08791; EC 2.7.11.1]
* MOB1B (103235761): MOB kinase activator 1B [K06685]
* MOB1A (103220038): MOB kinase activator 1A [K06685]
* WTIP (103234480): Wilms tumor 1 interacting protein [K16682]
* LIMD1 (103227518): LIM domains containing 1 [K16682]
* AJUBA (103231456): ajuba LIM protein [K16682]
* YAP1 (103248330): Yes associated protein 1 [K16687]
* WWTR1 (103241495): WW domain containing transcription regulator 1 [K16820]
* TEAD1 (103240001): TEA domain transcription factor 1 [K09448]
* TEAD3 (103221609): TEA domain transcription factor 3 [K09448]
* TEAD2 (103235027): TEA domain transcription factor 2 [K09448]
* TEAD4 (103218393): TEA domain transcription factor 4 [K09448]
* RASSF4 (103215788): Ras association domain family member 4 [K09851]
* RASSF2 (103246977): Ras association domain family member 2 [K09851]
* PAK1 (103248093): p21 (RAC1) activated kinase 1 [K04409; EC 2.7.11.1]

The pathway described above: Hippo signaling pathway - multiple species - Chlorocebus sabaeus (green monkey)
KEGG pathway csab04392
Class: Environmental Information Processing > Signal transduction

Hippo signaling pathways control diverse aspects of cell proliferation, survival, and morphogenesis in eukaryotes. The core organization of these networks is conserved over a billion years of evolution, with related forms described in animals and fungi. In Drosophila and mammals, Hippo/MST co-operate with Mats/Mob1 and Salvador/WW45 to activate Warts/LATS, which negatively regulates Yorkie/YAP. Yorkie/YAP interact with Scalloped/TEAD to promote gene transcriptions and control organ size through the balance between cell proliferation and apoptosis. In C. elegans, WTS-1 YAP-1 EGL-44 axis is conserved and regulates thermotolerance and healthy lifespan. In S. cerevisiae, the LATS-related Dbf2 or Dbf20 kinase in complex with Mob1 controls mitotic exit and cytokinesis, and the Hippo/MST family of kinases, STE-20, modulates Tec1, the putative yeast TEAD ortholog.
